# Cellular respiration > glycolysis > cytosolic glycolysis > fructose-bisphosphate aldolase (FBA)

Organism: Salvia bowleyana
Source: MapMan bin assignment (PLAZA 5.0)

Genes assigned to this bin (3):
- SalBow5G1178
- SalBow8G2970
- SalBow3G4193

Identifier: 2.1.1.2
Parent bin: Cellular respiration > glycolysis > cytosolic glycolysis
